# Biosynthesis of unsaturated fatty acids - Thalassospira indica
KEGG pathway tii01040
Organism: Thalassospira indica (Prokaryotes > Bacteria > Alphaproteobacteria > Thalassospira)
Genes are placed on KEGG's reference pathway by orthology. The organism may not use every step.
Only part of this genome's gene assignments is listed here.
Class: Metabolism > Lipid metabolism

Reactions
- Palmitoyl-CoA => Hexadecanoic acid. Palmitoyl-CoA + H2O <=> CoA + Hexadecanoic acid (R01274, EC 3.1.2.2, 3.1.2.-). Catalysed by acyl-CoA thioesterase I: DY252_02740; acyl-CoA thioesterase: DY252_10655, DY252_16155.
